UDP-alpha-D-glucuronate biosynthesis in Fodinibius roseus

Class: Nucleotide-sugar biosynthesis. Proteins placed by automatic annotation (unreviewed entries).

Sub-pathway: UDP-alpha-D-glucuronate from UDP-alpha-D-glucose
Step 1 of 1: UDP-glucose 6-dehydrogenase (EC 1.1.1.22). Genes: SAMN05443144_109180 (A0A1M5CC72)
  UDP-alpha-D-glucose + 2 NAD(+) + H2O = UDP-alpha-D-glucuronate + 2 NADH + 3 H(+) [RHEA:23596]
